One subsystem of Gut microbiome atlas model msp_0152, a genome-scale metabolic model of [Ruminococcus] faecis (metagenomic species pangenome msp_0152): 17 reactions.
The model file names no subsystems; reactions are grouped by the subsystem or pathway that their identifiers have in BiGG, VMH, KEGG or MetaCyc, so a group may be only a fragment of its pathway.

- NADH + NH3 + 2-Oxoglutarate + H+ -> H2O + NAD + L-Glutamate in the cytosol. L-Glutamate:NAD+ oxidoreductase (deaminating) (EC 1.4.1.2, 1.4.1.3, 1.4.1.4), no gene assigned.
- ATP + NH3 + L-Glutamate -> ADP + Phosphate + L-Glutamine + H+ in the cytosol. L-Glutamate:ammonia ligase (ADP-forming) (EC 6.3.1.2), no gene assigned.
- NADPH + 2-Oxoglutarate + L-Glutamine + H+ -> NADP + 2 L-Glutamate in the cytosol. L-Glutamate:NADP+ oxidoreductase (transaminating) (EC 1.4.1.13), no gene assigned.
- 2-Oxoglutarate + L-Alanine <-> Pyruvate + L-Glutamate in the cytosol. L-Alanine:2-oxoglutarate aminotransferase (EC 2.6.1.2), no gene assigned.
- L-Alanine + Glyoxalate <-> Pyruvate + Glycine in the cytosol. L-Alanine:glyoxylate aminotransferase (EC 2.6.1.44), no gene assigned.
- L-Glutamate + H+ -> CO2 + GABA in the cytosol. L-Glutamate 1-carboxy-lyase (EC 4.1.1.15, 4.1.1.19), no gene assigned.
- 2-Oxoglutarate + GABA <-> L-Glutamate + 4-Oxobutanoate in the cytosol. 4-Aminobutanoate:2-oxoglutarate aminotransferase (EC 2.6.1.19), no gene assigned.
- 2-Oxoglutarate + L-Aspartate <-> L-Glutamate + Oxaloacetate in the cytosol. L-Aspartate:2-oxoglutarate aminotransferase (EC 2.6.1.1), no gene assigned.
- H2O + L-Glutamine -> NH3 + L-Glutamate in the cytosol. L-Glutamine amidohydrolase (EC 3.5.1.2, 3.5.1.38, 6.3.5.5), no gene assigned.
- H2O + ATP + L-Aspartate + L-Glutamine -> PPi + AMP + L-Glutamate + L-Asparagine in the cytosol. L-aspartate:L-glutamine amido-ligase (AMP-forming) (EC 6.3.5.4), no gene assigned.
- H2O + L-Asparagine -> NH3 + L-Aspartate in the cytosol. L-Asparagine amidohydrolase (EC 3.5.1.1, 3.5.1.38), no gene assigned.
- H2O + O2 + L-Aspartate -> NH3 + H2O2 + Oxaloacetate in the cytosol. L-Aspartic acid:oxygen oxidoreductase (deaminating) (EC 1.4.3.2, 1.4.3.16), no gene assigned.
- ATP + NH3 + L-Aspartate -> PPi + AMP + L-Asparagine in the cytosol. L-Aspartate:ammonia ligase (AMP-forming) (EC 6.3.1.1), no gene assigned.
- ATP + L-Aspartate + Citrulline <-> PPi + AMP + L-Argininosuccinate in the cytosol. L-Citrulline:L-aspartate ligase (AMP-forming) (EC 6.3.4.5), no gene assigned.
- L-Argininosuccinate -> L-Arginine + Fumarate in the cytosol. N-(L-Argininosuccinate) arginie-lyase (EC 4.3.2.1), no gene assigned.
- L-Glutamine + D-fructose-6-phosphate -> L-Glutamate + D-Glucosamine phosphate in the cytosol. L-Glutamine:D-fructose-6-phosphate aminotransferase (hexose (EC 2.6.1.16), no gene assigned.
- NADPH + NH3 + 2-Oxoglutarate + H+ -> H2O + NADP + L-Glutamate in the cytosol. L-Glutamate:NADP+ oxidoreductase (deaminating) (EC 1.4.1.3, 1.4.1.4), no gene assigned.

Subsystem: Alanine, aspartate and glutamate metabolism